Various types of N-glycan biosynthesis - Haliotis rubra (blacklip abalone)
KEGG pathway hrj00513
Organism: Haliotis rubra (blacklip abalone) (Eukaryotes > Animals > other Protostomes > Mollusks)
Derived from the reference map by orthology, which does not show that the pathway is active here.
Class: Metabolism > Glycan biosynthesis and metabolism

## Reactions
- (Glc)3 (GlcNAc)2 (Man)9 (PP-Dol)1 + Protein asparagine => Dolichyl diphosphate + (Glc)3 (GlcNAc)2 (Man)9 (Asn)1. Protein asparagine + G00008 <=> Dolichyl diphosphate + G00009 (R05976, EC 2.4.99.18). Catalysed by dolichyl-diphosphooligosaccharide---protein glycosyltransferase: 124270008, 124259628; dolichyl-diphosphooligosaccharide---protein glycosyltransferase subunit 1 (ribophorin I): 124252834; dolichyl-diphosphooligosaccharide---protein glycosyltransferase subunit 2 (ribophorin II): 124285929; dolichyl-diphosphooligosaccharide---protein glycosyltransferase subunit DAD1/OST2: 124285602; dolichyl-diphosphooligosaccharide---protein glycosyltransferase subunit DDOST/WBP1: 124287207; dolichyl-diphosphooligosaccharide---protein glycosyltransferase subunit MAGT1/TUSC3: 124289474; oligosaccharyltransferase complex subunit OSTC: 124275813.
- (GlcNAc)2 (Man)9 (Asn)1 => (GlcNAc)2 (Man)8 (Asn)1. H2O + G00011 <=> D-Mannose + G10694 (R06722, EC 3.2.1.209). Catalysed by endoplasmic reticulum Man9GlcNAc2 1,2-alpha-mannosidase: 124275180.
- (GlcNAc)2 (Man)8 (Asn)1 => (GlcNAc)2 (Man)5 (Asn)1. G10694 + 3 H2O <=> G00012 + 3 D-Mannose (R12479, EC 3.2.1.113). Catalysed by mannosyl-oligosaccharide alpha-1,2-mannosidase: 124263721.
- (GlcNAc)2 (Man)5 (Asn)1 => (GlcNAc)3 (Man)5 (Asn)1. UDP-N-acetyl-D-glucosamine + G00012 <=> UDP + G00013 (R05983, EC 2.4.1.101). Catalysed by alpha-1,3-mannosyl-glycoprotein beta-1,2-N-acetylglucosaminyltransferase: 124259229.
- (GlcNAc)3 (Man)5 (Asn)1 => (GlcNAc)3 (Man)3 (Asn)1. G00013 + 2 H2O <=> G00014 + 2 alpha-D-Mannose (R05984, EC 3.2.1.114). Catalysed by alpha-mannosidase II: 124255342, 124260264, 124285348.
- (GlcNAc)3 (Man)3 (Asn)1 => (GlcNAc)4 (Man)3 (Asn)1. UDP-N-acetyl-D-glucosamine + G00014 <=> UDP + G00015 (R05985, EC 2.4.1.143). Catalysed by alpha-1,6-mannosyl-glycoprotein beta-1,2-N-acetylglucosaminyltransferase: 124253015, 124288454, 124255726, 124284964.
- (GlcNAc)4 (Man)3 (Asn)1 => Core fucose. GDP-L-fucose + G00015 <=> GDP + Core fucose (R05988, EC 2.4.1.68). Catalysed by glycoprotein 6-alpha-L-fucosyltransferase: 124260887, 124260888.
- Core fucose => (Gal)2 (GlcNAc)4 (LFuc)1 (Man)3 (Asn)1. 2 UDP-D-galactose + Core fucose <=> 2 UDP + G00017 (R05989, EC 2.4.1.38). Catalysed by beta-1,4-galactosyltransferase 1: 124256641, 124269486; beta-1,4-galactosyltransferase 3: 124266848, 124266850, 124267110, 124267217, 124279836, 124270893, 124261119, 124273941.
- (GlcNAc)4 (Man)3 (Asn)1 => (GlcNAc)4 (Man)3 (Xyl)1 (Asn)1. UDP-D-xylose + G00015 <=> UDP + G00179 (R06016, EC 2.4.2.38). Catalysed by glycoprotein 2-beta-D-xylosyltransferase: 124270140.
- (GlcNAc)4 (Man)3 (Xyl)1 (Asn)1 => (GlcNAc)4 (LFuc)1 (Man)3 (Xyl)1 (Asn)1. GDP-L-fucose + G00179 <=> GDP + G13056 (R09318, EC 2.4.1.214). Catalysed by glycoprotein 3-alpha-L-fucosyltransferase: 124287142, 124252815, 124252818, 124268700, 124281133, 124260813, 124285760.
- (GlcNAc)3 (Man)3 (Asn)1 => (GlcNAc)3 (LFuc)1 (Man)3 (Asn)1. GDP-L-fucose + G00014 <=> GDP + G10770 (R09319, EC 2.4.1.68). Catalysed by glycoprotein 6-alpha-L-fucosyltransferase: 124260887, 124260888.
- (Gal)1 (GlcNAc)3 (LFuc)1 (Man)3 (Asn)1 => (Gal)1 (GlcNAc)2 (LFuc)1 (Man)3 (Asn)1. G13057 + H2O <=> N-Acetyl-D-glucosamine + G13058 (R09323, EC 3.2.1.52). Catalysed by hexosaminidase: 124289142, 124258300.
- (Gal)1 (GlcNAc)2 (LFuc)1 (Man)3 (Asn)1 => (Gal)1 (GlcNAc)2 (LFuc)2 (Man)3 (Asn)1. GDP-L-fucose + G13058 <=> GDP + G13059 (R09324, EC 2.4.1.-). Catalysed by alpha-1,3-fucosyltransferase: 124276811, 124252806, 124252813, 124265865, 124266005, 124278526, 124290121, 124290140, 124255621, 124256162, 124281134, 124283121, 124284519, 124261120, 124285608, 124275079, 124286132.
- (GlcNAc)3 (LFuc)1 (Man)3 (Asn)1 => (GlcNAc)3 (LFuc)2 (Man)3. GDP-L-fucose + G10770 <=> GDP + G05477 (R11318, EC 2.4.1.214). Catalysed by glycoprotein 3-alpha-L-fucosyltransferase: 124287142, 124252815, 124252818, 124268700, 124281133, 124260813, 124285760.
- UDP-N-acetyl-D-glucosamine + N-Acetyl-D-glucosaminyldiphosphodolichol <=> UDP + N,N'-Chitobiosyldiphosphodolichol (R05970, EC 2.4.1.141). Catalysed by beta-1,4-N-acetylglucosaminyltransferase: 124270491.
- GDP-D-mannose + N,N'-Chitobiosyldiphosphodolichol <=> GDP + G00003 (R05972, EC 2.4.1.142). Catalysed by beta-1,4-mannosyltransferase: 124280908.
- GDP-D-mannose + G00003 <=> GDP + G00004 (R05973, EC 2.4.1.132). Catalysed by alpha-1,3/alpha-1,6-mannosyltransferase: 124263783.
- UDP-N-acetyl-D-glucosamine + G00015 <=> UDP + G00020 (R05987, EC 2.4.1.145). Catalysed by alpha-1,3-mannosylglycoprotein beta-1,4-N-acetylglucosaminyltransferase A/B: 124282247.
- G00005 + GDP-D-mannose <=> G10526 + GDP (R06127, EC 2.4.1.131). Catalysed by alpha-1,2-mannosyltransferase: 124261036.
- G10526 + GDP-D-mannose <=> G00006 + GDP (R06128, EC 2.4.1.131). Catalysed by alpha-1,2-mannosyltransferase: 124261036.
- GDP-D-mannose + G00004 <=> GDP + G00005 (R06238, EC 2.4.1.257). Catalysed by alpha-1,3/alpha-1,6-mannosyltransferase: 124263783.
- Dolichyl phosphate D-mannose + G00006 <=> Dolichyl phosphate + G10595 (R06258, EC 2.4.1.258). Catalysed by alpha-1,3-mannosyltransferase: 124287112.
- Dolichyl phosphate D-mannose + G10596 <=> Dolichyl phosphate + G10597 (R06260, EC 2.4.1.260). Catalysed by alpha-1,6-mannosyltransferase: 124283281.
- Dolichyl phosphate D-mannose + G10597 <=> Dolichyl phosphate + G00007 (R06261, EC 2.4.1.261). Catalysed by alpha-1,2-mannosyltransferase: 124262141.

## Interactions and regulation (reference wiring, genes placed by orthology)
- Key: -> activation, -| inhibition, => induced expression, =| repressed expression, --- binding, -+- dissociation, ..> indirect effect, -/- lost interaction, ... state change.
- 124275180 [MAN1B] is linked to 124263721 [MAN1A_C] (relation type not given)
- 124263721 [MAN1A_C] is linked to 124259229 [MGAT1] (relation type not given)
- 124259229 [MGAT1] is linked to 124255342 [MAN2]/124260264 [MAN2]/124285348 [MAN2] (relation type not given)
- 124255342 [MAN2]/124260264 [MAN2]/124285348 [MAN2] is linked to 124253015 [MGAT2] group (124253015 [MGAT2], 124288454 [MGAT2], 124255726 [MGAT2], 124284964 [MGAT2]) (relation type not given)
- 124253015 [MGAT2] group is linked to 124270140 [XYLT] (relation type not given)
- 124270140 [XYLT] is linked to 124287142 [glycoprotein 3-alpha-L-fucosyltransferase] group (124287142 [glycoprotein 3-alpha-L-fucosyltransferase], 124252815 [glycoprotein 3-alpha-L-fucosyltransferase], 124252818 [glycoprotein 3-alpha-L-fucosyltransferase], 124268700 [glycoprotein 3-alpha-L-fucosyltransferase], 124281133 [glycoprotein 3-alpha-L-fucosyltransferase], 124260813 [glycoprotein 3-alpha-L-fucosyltransferase], 124285760 [glycoprotein 3-alpha-L-fucosyltransferase]) (relation type not given)
- 124287142 [glycoprotein 3-alpha-L-fucosyltransferase] group is linked to 124252701 [HEXA_B] group (124252701 [HEXA_B], 124253196 [HEXA_B], 124255404 [HEXA_B], 124267395 [HEXA_B], 124267697 [HEXA_B], 124268054 [HEXA_B], 124280272 [HEXA_B], 124259963 [HEXA_B]) (relation type not given)

## Other genes on the map
- 124260835: mannan polymerase complex subunit mnn9-like [K05529; EC 2.4.1.232]
- 124252701: uncharacterized protein LOC124252701 [K12373; EC 3.2.1.52]
- 124253196: LOW QUALITY PROTEIN: beta-hexosaminidase subunit alpha-like [K12373; EC 3.2.1.52]
- 124255404: LOW QUALITY PROTEIN: beta-hexosaminidase subunit beta-like [K12373; EC 3.2.1.52]
- 124267395: beta-hexosaminidase subunit beta-like [K12373; EC 3.2.1.52]
- 124267697: beta-hexosaminidase subunit beta-like [K12373; EC 3.2.1.52]
- 124268054: LOW QUALITY PROTEIN: chitobiase-like [K12373; EC 3.2.1.52]
- 124280272: LOW QUALITY PROTEIN: beta-hexosaminidase subunit beta-like [K12373; EC 3.2.1.52]
- 124259963: uncharacterized protein LOC124259963 [K12373; EC 3.2.1.52]
- 124255965: alpha-1,3-mannosyl-glycoprotein 4-beta-N-acetylglucosaminyltransferase C-like [K13748; EC 2.4.1.201, 2.4.1.145]
- 124255977: alpha-1,3-mannosyl-glycoprotein 4-beta-N-acetylglucosaminyltransferase C-like [K13748; EC 2.4.1.201, 2.4.1.145]
- 124262739: alpha-1,3-mannosyl-glycoprotein 4-beta-N-acetylglucosaminyltransferase C-like [K13748; EC 2.4.1.201, 2.4.1.145]
- 124264290: carbohydrate sulfotransferase 8-like [K09672; EC 2.8.2.-]
- 124253979: carbohydrate sulfotransferase 9-like [K09672; EC 2.8.2.-]
- 124267799: carbohydrate sulfotransferase 8-like [K09672; EC 2.8.2.-]
- 124267833: carbohydrate sulfotransferase 13-like [K09672; EC 2.8.2.-]
- 124261366: uncharacterized protein LOC124261366 [K09672; EC 2.8.2.-]
- 124255943: carbohydrate sulfotransferase 11-like [K09673; EC 2.8.2.-]
- 124267746: carbohydrate sulfotransferase 10-like [K09673; EC 2.8.2.-]

## Modules complete in this genome
- N-glycosylation by oligosaccharyltransferase (M00072)
